One subsystem of Gut microbiome atlas model msp_0996, a genome-scale metabolic model of unclassified Clostridiales 4 (metagenomic species pangenome msp_0996): 5 reactions.
The model file names no subsystems; reactions are grouped by the subsystem or pathway that their identifiers have in BiGG, VMH, KEGG or MetaCyc, so a group may be only a fragment of its pathway.

1. ATP:pyridoxal 5'-phosphotransferase, EC 2.7.1.35
   ATP + Pyridoxal => ADP + Pyridoxal phosphate  (cytosol)

2. ATP:pyridoxal 5'-phosphotransferase, EC 2.7.1.35
   ATP + Pyridoxol => ADP + Pyridoxine phosphate  (cytosol)

3. ATP:pyridoxal 5'-phosphotransferase, EC 2.7.1.35
   ATP + PM => ADP + Pyridoxamine phosphate  (cytosol)

4. O-Phospho-4-hydroxy-L-threonine:2-oxoglutarate aminotransferase, EC 2.6.1.52
   2-Oxoglutarate + 4-(Phosphonooxy)-threonine <=> L-Glutamate + 2-Oxo-3-hydroxy-4-phosphobutanoate  (cytosol)

5. O-Phospho-4-hydroxy-L-threonine phospho-lyase (adding water), EC 4.2.3.1
   H2O + 4-(Phosphonooxy)-threonine => Phosphate + H+ + 4-Hydroxy-L-threonine  (cytosol)

Subsystem: Vitamin B6 metabolism